# Carbapenem biosynthesis - Corynebacterium ulcerans 809
KEGG pathway cuc00332
Organism: Corynebacterium ulcerans 809 (Prokaryotes > Bacteria > Actinomycetota > Corynebacterium)
Projected from a reference pathway through KEGG orthologs, so not all of it need apply to this organism.
Class: Metabolism > Biosynthesis of other secondary metabolites

Carbapenems are broad-spectrum beta-lactam antibiotics, which are often considered as the antibiotics of last resort. A naturally occurring carbapenem, thienamycin, was first discovered in Streptomyces cattleya. This diagram shows how a simple carbapenem, carbapenem-3-carboxylate, is synthesized from malonyl-CoA and pyrroline-5-carboxylate. For structurally complex carbapenems, such as thienamycin, olivanic acid, epi-thienamycin and carbapenems of the OA-6129 group, uncertainty remains about the mechanism and timing for the inversion of the C-5 carbapenam bridgehead, the desaturation of the C-2/C-3 bond and the attachment of the C-2 and C-6 side chains.

[Reactions]
- L-Glutamate => L-Glutamyl 5-phosphate. ATP + L-Glutamate <=> ADP + L-Glutamyl 5-phosphate (R00239, EC 2.7.2.11). Catalysed by glutamate 5-kinase: proB (CULC809_01664).
- L-Glutamyl 5-phosphate => L-Glutamate 5-semialdehyde. L-Glutamate 5-semialdehyde + Orthophosphate + NADP+ <=> L-Glutamyl 5-phosphate + NADPH + H+ (R03313, EC 1.2.1.41). Catalysed by glutamate-5-semialdehyde dehydrogenase: proA (CULC809_01660).

[Compounds on the reference map, across all species]
CoA; L-Glutamate; Malonyl-CoA; L-Cysteine; L-Proline; Pantetheine; Pantetheine 4'-phosphate; L-Glutamate 5-semialdehyde; L-Glutamyl 5-phosphate; (S)-1-Pyrroline-5-carboxylate; Thienamycin; (5R)-Carbapen-2-em-3-carboxylate; Epithienamycin E; (2S,5S)-trans-Carboxymethylproline; (3S,5S)-Carbapenam-3-carboxylic acid; 8-Dehydroxythienamycin; Northienamycin; OA-6129 B1; OA-6129 B2; N-Acetylthienamycin; Epithienamycin F; OA-6129 A; OA-6129 C; MM 4550; Deacetylepithienamycin F; C20817; C20818; C20819; 2,3-Dihydrothienamycin; C20821; C20822; C20823

[Related pathways]
- Arginine and proline metabolism
